Folate metabolism in Bacillus timonensis 10403023
Subsystem of AGORA2 Bacillus timonensis 10403023, a genome-scale metabolic model of Bacillus timonensis 10403023, version 2.01. It holds 25 reactions and 23 genes.

- chorismate + L-glutamine -> 4-amino-4-deoxychorismate + L-glutamate in the cytosol. 4-amino-4-deoxychorismate synthase (EC 2.6.1.85), encoded by g.23344.CDS.4035 or g.23344.CDS.4035. MetaNetX MNXR30623.
- ATP + Dihydropteroate + L-glutamate -> ADP + 7,8-Dihydrofolate + proton + hydrogenphosphate in the cytosol. dihydrofolate synthase (EC 6.3.2.12), encoded by g.23344.CDS.3308 and g.23344.CDS.3308. MetaNetX MNXR32670.
- 7,8-Dihydrofolate + Nicotinamide adenine dinucleotide phosphate <-> Folate + Nicotinamide adenine dinucleotide phosphate - reduced in the cytosol. dihydrofolate reductase (EC 1.5.1.3), encoded by g.23344.CDS.2314 or g.23344.CDS.4196. MetaNetX MNXR2269.
- 7,8-Dihydrofolate + proton + Nicotinamide adenine dinucleotide phosphate - reduced <-> Nicotinamide adenine dinucleotide phosphate + 5,6,7,8-Tetrahydrofolate in the cytosol. Dihydrofolate Reductase (EC 1.5.1.3), encoded by g.23344.CDS.2314 or g.23344.CDS.4196. Rhea 15012; KEGG R00939; MetaNetX MNXR97401.
- ATP + L-glutamate + 5,6,7,8-Tetrahydrofolate -> ADP + proton + hydrogenphosphate + Tetrahydrofolyl-[Glu](2) in the cytosol. TetrahydrofolateL-glutamate gamma-ligase (ADP-forming) (EC 6.3.2.17), encoded by g.23344.CDS.3308 and g.23344.CDS.3308. MetaNetX MNXR82872.
- ATP + Formate + 5,6,7,8-Tetrahydrofolate -> 10-Formyltetrahydrofolate + ADP + hydrogenphosphate in the cytosol. Formate-Tetrahydrofolate Ligase (EC 6.3.2.17), encoded by g.23344.CDS.4571. MetaNetX MNXR2319.
- 10-Formyltetrahydrofolate + ATP + 4 L-glutamate -> 10-formyltetrahydrofolate-[Glu](5) + ADP + 3 Water + proton + hydrogenphosphate in the cytosol. Folylpolyglutamate Synthetase (10Fthf) (EC 6.3.2.17), encoded by g.23344.CDS.3308 and g.23344.CDS.3308. MetaNetX MNXR81305.
- 10-Formyltetrahydrofolate + Water -> Formate + proton + 5,6,7,8-Tetrahydrofolate in the cytosol. formyltetrahydrofolate deformylase (EC 3.5.1.10), encoded by g.23344.CDS.1471 or g.23344.CDS.2533. MetaNetX MNXR2317.
- 5-Formiminotetrahydrofolate + L-glutamate <-> N-Formimidoyl-L-glutamate + proton + 5,6,7,8-Tetrahydrofolate in the cytosol. Glutamate formiminotransferase (EC 2.1.2.5) @ Glutamate formyltransferase, encoded by g.23344.CDS.445. MetaNetX MNXR32839.
- Glycine + Nicotinamide adenine dinucleotide + 5,6,7,8-Tetrahydrofolate -> Carbon dioxide + 5,10-Methylenetetrahydrofolate + Nicotinamide adenine dinucleotide - reduced + Ammonium in the cytosol. Glycine Cleavage System (EC 2.1.2.10), encoded by g.23344.CDS.3375. MetaNetX MNXR83036.
- 5,10-Methylenetetrahydrofolate + Nicotinamide adenine dinucleotide phosphate <-> 5,10-Methenyltetrahydrofolate + Nicotinamide adenine dinucleotide phosphate - reduced in the cytosol. Methylenetetrahydrofolate Dehydrogenase (NADP) (EC 1.5.1.5), encoded by (g.23344.CDS.4457 or g.23344.CDS.1223) and (g.23344.CDS.1223 or g.23344.CDS.4457). Rhea 22815; KEGG R01220; MetaNetX MNXR101749.
- 5-formyltetrahydrofolate(2-) + proton <-> Water + 5,10-Methenyltetrahydrofolate in the cytosol. aminomethyltransferase, encoded by g.23344.CDS.3375. MetaNetX MNXR2272.
- Water + 5,10-Methenyltetrahydrofolate <-> 10-Formyltetrahydrofolate + proton in the cytosol. Methenyltetrahydrofolate Cyclohydrolase (EC 3.5.4.9), encoded by g.23344.CDS.4571 or ((g.23344.CDS.1223 or g.23344.CDS.4457) and (g.23344.CDS.1223 or g.23344.CDS.4457)) or g.23344.CDS.1015. Rhea 23703; KEGG R01655; MetaNetX MNXR101748.
- 5-Methyltetrahydrofolate + Nicotinamide adenine dinucleotide <-> 2 proton + 5,10-Methylenetetrahydrofolate + Nicotinamide adenine dinucleotide - reduced in the cytosol. 5-Methyltetrahydrofolate:NAD+ Oxidoreductase / Ec:1.5.1.20, no gene assigned. MetaNetX MNXR3644.
- 7,8-dihydroneopterin 3-triphosphate(4-) + 3 Water -> Dihydroneopterin + 2 proton + 3 hydrogenphosphate in the cytosol. alkaline phosphatase (Dihydroneopterin) (EC 3.1.3.1), encoded by g.23344.CDS.3149 or g.23344.CDS.684. MetaNetX MNXR603.
- Dihydroneopterin -> 2-Amino-4-hydroxy-6-hydroxymethyl-7,8-dihydropteridine + glycolaldehyde in the cytosol. dihydroneopterin aldolase (EC 4.1.2.25), encoded by g.23344.CDS.4148. MetaNetX MNXR1567.
- 2-Amino-4-hydroxy-6-hydroxymethyl-7,8-dihydropteridine + 4-Aminobenzoate -> Dihydropteroate + Water in the cytosol. dihydropteroate synthase (EC 2.5.1.15), encoded by g.23344.CDS.4546. MetaNetX MNXR1587.
- 2-Amino-4-hydroxy-6-hydroxymethyl-7,8-dihydropteridine + ATP -> 2-Amino-4-hydroxy-6-hydroxymethyl-7,8-dihydropteridine diphosphate + AMP + proton in the cytosol. 2-amino-4-hydroxy-6-hydroxymethyldihydropteridine diphosphokinase (EC 2.7.6.3), encoded by g.23344.CDS.4084. MetaNetX MNXR55638.
- 2-Amino-4-hydroxy-6-hydroxymethyl-7,8-dihydropteridine diphosphate + 4-Aminobenzoate -> Dihydropteroate + Diphosphate in the cytosol. dihydropteroate synthase (EC 2.5.1.15), encoded by g.23344.CDS.4546. MetaNetX MNXR69004.
- meso-2,6-Diaminoheptanedioate + Water + Nicotinamide adenine dinucleotide phosphate <-> proton + L-2-Amino-6-oxopimelate + Nicotinamide adenine dinucleotide phosphate - reduced + Ammonium in the cytosol. Meso-diaminopimelate D-dehydrogenase (EC 1.4.1.16), encoded by g.23344.CDS.1129. MetaNetX MNXR93769.
- 5-formyltetrahydrofolate(2-) + ATP -> ADP + 5,10-Methenyltetrahydrofolate + hydrogenphosphate in the cytosol. 5-Formethyltetrahydrofolate Cyclo-Ligase (EC 6.3.3.2), encoded by g.23344.CDS.3933. Rhea 10491; KEGG R02301; MetaNetX MNXR99668.
- GTP + Water -> Formamidopyrimidine nucleoside triphosphate in the cytosol. GTP 7, 8-8, 9-Dihydrolase (EC 3.5.4.16), encoded by (g.23344.CDS.4020 or g.23344.CDS.2519) or (g.23344.CDS.3650 or g.23344.CDS.3504). MetaNetX MNXR2834.
- Formamidopyrimidine nucleoside triphosphate + Water -> 2,5-Diaminopyrimidine nucleoside triphosphate + Formate + proton in the cytosol. Formamidopyrimidine Nucleoside Triphosphate 7, 8-8, 9-Dihydrolase (EC 3.5.4.16), encoded by (g.23344.CDS.2519 or g.23344.CDS.4020) or (g.23344.CDS.3650 or g.23344.CDS.3504). MetaNetX MNXR85297.
- 2,5-Diaminopyrimidine nucleoside triphosphate -> 2,5-Diamino-6-(5-triphosphoryl-3,4-trihydroxy-2-oxopentyl)- amino-4-oxopyrimidine in the cytosol. GTP 7, 8-8, 9-Dihydrolase (EC 3.5.4.16), encoded by (g.23344.CDS.2519 or g.23344.CDS.4020) or (g.23344.CDS.3650 or g.23344.CDS.3504). MetaNetX MNXR74388.
- 7,8-dihydroneopterin 3-triphosphate(4-) + Water -> 2,5-Diamino-6-(5-triphosphoryl-3,4-trihydroxy-2-oxopentyl)- amino-4-oxopyrimidine in the cytosol. 2-Amino-4-Hydroxy-6- (Erythro-1, 2, 3-Trihydroxypropyl) Dihydropteridine Triphosphate 7, 8-8, 9-Dihydrolase (EC 3.5.4.16), encoded by (g.23344.CDS.2519 or g.23344.CDS.4020) or (g.23344.CDS.3504 or g.23344.CDS.3650). MetaNetX MNXR74304.